One subsystem of EMBL GEMs Ehrlichia muris AS145, a genome-scale metabolic model of Ehrlichia muris AS145: 8 reactions and 8 genes.
The model file names no subsystems; reactions are grouped by the subsystem or pathway that their identifiers have in BiGG, VMH, KEGG or MetaCyc, so a group may be only a fragment of its pathway.

reaction | equation | compartment | EC | gene rule | PMID
ATP synthase (four protons for one ATP) (periplasm) | ADP [cytosol] + Phosphate [cytosol] + 4 H+ [periplasm] -> ATP [cytosol] + 3 H+ [cytosol] + H2O [cytosol] | several | 3.6.3.14 | - | -
NADPH Quinone Reductase (Ubiquinone-8) | H+ + NADPH + Ubiquinone-8 -> NADP+ + Ubiquinol-8 | cytosol | - | WP_024072249.1 | -
Succinate dehydrogenase (irreversible) | Ubiquinone-8 + Succinate -> Fumarate + Ubiquinol-8 | cytosol | - | - | -
Tetrathionate Dehydrogenase Demethylmenaquinol 8 periplasm | 2-Demethylmenaquinol 8 [cytosol] + Tetrathionate [periplasm] -> 2-Demethylmenaquinone 8 [cytosol] + 2 H+ [periplasm] + 2 Thiosulfate [periplasm] | several | - | - | -
Thiosulfate Dehydrogenase Demethylmenaquinol 8  periplasm | 2-Demethylmenaquinol 8 [cytosol] + 2 H+ [periplasm] + Thiosulfate [periplasm] -> 2-Demethylmenaquinone 8 [cytosol] + 2 H+ [cytosol] + Hydrogen sulfide [periplasm] + Sulfite [periplasm] | several | - | - | -
Thioredoxin reductase (NADPH) | H+ + NADPH + Oxidized thioredoxin -> NADP+ + Reduced thioredoxin | cytosol | 1.8.1.9 | WP_024071965.1 or WP_024072030.1 or WP_024072379.1 or (WP_024071965.1 and WP_024072379.1) | -
CYO1b | 0.5 O2 + 2 Ferrocytochrome c C42H53FeN8O6S2 -> H2O + 2 Ferricytochrome c | cytosol | - | WP_024072401.1 and WP_024072436.1 and WP_024072539.1 and WP_081712328.1 | -
CYO1 KT | 2 H+ [cytosol] + Ubiquinol-8 [cytosol] + 2 Ferricytochrome c [cytosol] -> Ubiquinone-8 [cytosol] + 2 H+ [periplasm] + 2 Ferrocytochrome c C42H53FeN8O6S2 [cytosol] | several | - | - | -

Genes: WP_024072401.1, WP_024072436.1, WP_024072539.1, WP_081712328.1, WP_024072249.1, WP_024071965.1, WP_024072030.1, WP_024072379.1

Subsystem: Oxidative Phosphorylation